Coenzyme A biosynthesis in Thermococcus gorgonarius

Class: Cofactor biosynthesis. Proteins placed by automatic annotation (unreviewed entries).

Sub-pathway: CoA from (R)-pantothenate
Step 3 of 5: phosphopantothenoylcysteine decarboxylase (EC 4.1.1.36); phosphopantothenate--cysteine ligase (CTP) (EC 6.3.2.5). Genes: coaBC (A3K92_02195, A0A2Z2M7K5)
  N-[(R)-4-phosphopantothenoyl]-L-cysteine + H(+) = (R)-4'-phosphopantetheine + CO2 [RHEA:16793]
  (R)-4'-phosphopantothenate + L-cysteine + CTP = N-[(R)-4-phosphopantothenoyl]-L-cysteine + CMP + diphosphate + H(+) [RHEA:19397]
Step 4 of 5: pantetheine-phosphate adenylyltransferase (EC 2.7.7.3). Genes: coaD (A3K92_07925, A0A2Z2M7W6)
  (R)-4'-phosphopantetheine + ATP + H(+) = 3'-dephospho-CoA + diphosphate [RHEA:19801]

Not placed at a step:
Member: 3-methyl-2-oxobutanoate hydroxymethyltransferase (EC 2.1.2.11). Genes: panB (A3K92_03800, A0A2Z2MF86)
  (6R)-5,10-methylene-5,6,7,8-tetrahydrofolate + 3-methyl-2-oxobutanoate + H2O = 2-dehydropantoate + (6S)-5,6,7,8-tetrahydrofolate [RHEA:11824]
Member: 2-dehydropantoate 2-reductase (EC 1.1.1.169). Genes: A3K92_07655 (A0A2Z2MA35)
  (R)-pantoate + NADP(+) = 2-dehydropantoate + NADPH + H(+) [RHEA:16233]
  (R)-pantoate + NAD(+) = 2-dehydropantoate + NADH + H(+) [RHEA:61292]
Member: aspartate 1-decarboxylase (EC 4.1.1.11). Genes: mfnA (A3K92_00035, A0A2Z2M353)
  L-aspartate + H(+) = beta-alanine + CO2 [RHEA:19497]
Member: 4-phosphopantoate--beta-alanine ligase (EC 6.3.2.36). Genes: A3K92_06990 (A0A2Z2M9R5)
  (R)-4-phosphopantoate + beta-alanine + ATP = (R)-4'-phosphopantothenate + AMP + diphosphate + H(+) [RHEA:27930]
Member: pantoate kinase (EC 2.7.1.169). Genes: A3K92_02560 (A0A2Z2M3V6)
  (R)-pantoate + ATP = (R)-4-phosphopantoate + ADP + H(+) [RHEA:28246]
Member: GTP-dependent dephospho-CoA kinase (EC 2.7.1.237). Genes: A3K92_06810 (A0A2Z2MFI3)
  3'-dephospho-CoA + GTP = GDP + CoA + H(+) [RHEA:61156]
